Carbon fixation in photosynthetic organisms - Fervidibacillus halotolerans
KEGG pathway fhl00710
Organism: Fervidibacillus halotolerans (Prokaryotes > Bacteria > Bacilli > Fervidibacillus)
Genes are placed on KEGG's reference pathway by orthology. The organism may not use every step.
Only part of this genome's gene assignments is listed here.
Class: Metabolism > Energy metabolism

## Reductive pentose phosphate cycle (Calvin cycle) (module M00165, partly present)
(1) CO2 + D-Ribulose 1,5-bisphosphate => 3-Phospho-D-glycerate. Reaction R00024.
(2) 3-Phospho-D-glycerate => 3-Phospho-D-glyceroyl phosphate. ATP + 3-Phospho-D-glycerate <=> ADP + 3-Phospho-D-glyceroyl phosphate (R01512, EC 2.7.2.3). Catalysed by phosphoglycerate kinase: OE105_10160.
(3) 3-Phospho-D-glyceroyl phosphate => D-Glyceraldehyde 3-phosphate. D-Glyceraldehyde 3-phosphate + Orthophosphate + NAD+ <=> 3-Phospho-D-glyceroyl phosphate + NADH + H+ (R01061, EC 1.2.1.12, 1.2.1.59). Catalysed by glyceraldehyde 3-phosphate dehydrogenase (phosphorylating): gap (OE105_10165); glyceraldehyde-3-phosphate dehydrogenase (NAD(P)+) (phosphorylating): OE105_08455. Alternatively: D-Glyceraldehyde 3-phosphate + Orthophosphate + NADP+ <=> 3-Phospho-D-glyceroyl phosphate + NADPH + H+ (R01063, EC 1.2.1.59). Catalysed by glyceraldehyde-3-phosphate dehydrogenase (NAD(P)+) (phosphorylating): OE105_08455.
(4) D-Glyceraldehyde 3-phosphate <=> Glycerone phosphate (R01015, EC 5.3.1.1). Catalysed by triosephosphate isomerase (TIM): tpiA (OE105_10155).
(5) D-Glyceraldehyde 3-phosphate + Glycerone phosphate => D-Fructose 1,6-bisphosphate. D-Fructose 1,6-bisphosphate <=> Glycerone phosphate + D-Glyceraldehyde 3-phosphate (R01068, EC 4.1.2.13). Catalysed by fructose-bisphosphate aldolase, class II: OE105_11580.
(6) D-Fructose 1,6-bisphosphate => D-Fructose 6-phosphate. D-Fructose 1,6-bisphosphate + H2O <=> D-Fructose 6-phosphate + Orthophosphate (R00762, EC 3.1.3.11). Catalysed by fructose-1,6-bisphosphatase II: glpX (OE105_11565).
(7) D-Fructose 6-phosphate + D-Glyceraldehyde 3-phosphate <=> D-Erythrose 4-phosphate + D-Xylulose 5-phosphate (R01067, EC 2.2.1.1). Catalysed by transketolase: tkt (OE105_05185).
(8) D-Erythrose 4-phosphate + Glycerone phosphate => Sedoheptulose 1,7-bisphosphate. Sedoheptulose 1,7-bisphosphate <=> Glycerone phosphate + D-Erythrose 4-phosphate (R01829, EC 4.1.2.13). Catalysed by fructose-bisphosphate aldolase, class II: OE105_11580.
(9) From the product of step 7: D-Erythrose 4-phosphate + D-Fructose 6-phosphate => Sedoheptulose 7-phosphate + D-Glyceraldehyde 3-phosphate. Sedoheptulose 7-phosphate + D-Glyceraldehyde 3-phosphate <=> D-Erythrose 4-phosphate + D-Fructose 6-phosphate (R08575, EC 2.2.1.2). Catalysed by transaldolase: fsa (OE105_11575).
(10) From the product of step 8: Sedoheptulose 1,7-bisphosphate => Sedoheptulose 7-phosphate. Reaction R01845.
(11) Sedoheptulose 7-phosphate + D-Glyceraldehyde 3-phosphate <=> D-Ribose 5-phosphate + D-Xylulose 5-phosphate (R01641, EC 2.2.1.1). Catalysed by transketolase: tkt.
(12) D-Ribose 5-phosphate <=> D-Ribulose 5-phosphate (R01056, EC 5.3.1.6). Catalysed by ribose 5-phosphate isomerase B: rpiB (OE105_11510).
(13) From the product of step 11: D-Xylulose 5-phosphate => D-Ribulose 5-phosphate. D-Ribulose 5-phosphate <=> D-Xylulose 5-phosphate (R01529, EC 5.1.3.1). Catalysed by ribulose-phosphate 3-epimerase: rpe (OE105_05995).
(14) D-Ribulose 5-phosphate => D-Ribulose 1,5-bisphosphate. Reaction R01523.

## Further reactions
  Oxaloacetate => (S)-Malate. (S)-Malate + NAD+ <=> Oxaloacetate + NADH + H+ (R00342, EC 1.1.1.37). Catalysed by malate dehydrogenase: mdh (OE105_08495).
  Oxaloacetate => Phosphoenolpyruvate. ATP + Oxaloacetate <=> ADP + Phosphoenolpyruvate + CO2 (R00341, EC 4.1.1.49). Catalysed by phosphoenolpyruvate carboxykinase (ATP): pckA (OE105_09130).
